MapMan bin: Solute transport > carrier-mediated transport > APC superfamily > NCS-1 family > nucleobase cation transporter (PLUTO)
Species: Selaginella moellendorffii
Database: MapMan bin assignment (PLAZA 5.0)
Identifier: 24.2.3.2.1
Parent bin: Solute transport > carrier-mediated transport > APC superfamily > NCS-1 family

Genes assigned to this bin (1):
- SMO115G0026
